phenylpropanoid biosynthesis

Organism: Solanum lycopersicum
Source: TomatoCyc table of 20230103 (computationally predicted pathway/genome database)

Identifier: PWY-361
Synonyms: monolignol biosynthesis; monolignols biosynthesis; lignin biosynthesis
Pathway class: Lignin Biosynthesis; Secondary Cell Wall
Linked pathways: NADPH -> (S)-malate + NADP+ => pyruvate + CO2 + NADPH; sinapaldehyde -> ferulate and sinapate biosynthesis; coniferaldehyde -> monolignol glucosides biosynthesis -> ferulate and sinapate biosynthesis; 4-coumarate -> phenylpropanoid biosynthesis, initial reactions
Evidence in the reference record: experimental
References: PMID 14503002, 11960740

Summary (from the reference record of this pathway):
Lignin is a three dimensional polymer of phenylpropanoid alcohols (monolignols). Lignin is always associated with cell wall cellulose and hemicellulose, and provides mechanical rigidity to plant-supporting and plant-conducting tissues. There are three monolignols, p-coumaryl alcohol, coniferyl alcohol, and sinapyl alcohol. The relative amounts of these monolignols found in lignin show plant specificity. Gymnosperm lignins contain mainly coniferyl alcohol, angiosperm lignins contain both coniferyl alcohol and sinapyl alcohol, whereas all three types of monolignols are found within lignins of grasses. The transport of monolignols to the cell wall and their lignification to lignin is poorly understood. These events possibly involve glucosylation. Lignification is possibly catalyzed by peroxidase. In the past decade, the lignin biosynthesis pathway has been redrawn several times based on new genetic and biochemical evidences. The pathway depicted here only illustrates the major routes to lignin monomers.

Reaction steps:
1. 4-coumarate + coenzyme A + ATP => (E)-4-coumaroyl-CoA + AMP + diphosphate (EC 6.2.1.12; 4-COUMARATE--COA-LIGASE-RXN)
   enzyme: 4-coumarate--CoA ligase, encoded by Solyc02g081360.4, Solyc02g081370.2, Solyc03g031870.3, Solyc03g097030.3, Solyc03g117870.3, Solyc04g024480.1, Solyc06g068650.4, Solyc07g008360.2, Solyc12g042460.2
2. L-quinate + (E)-4-coumaroyl-CoA => trans-5-O-(4-coumaroyl)-D-quinate + coenzyme A (EC 2.3.1.133; RXN-2601)
   no enzyme is linked to this step in the database
3. H+ + trans-5-O-(4-coumaroyl)-D-quinate + dioxygen + NADPH => chlorogenate + H2O + NADP+ (EC 1.14.13.36; 1.14.13.36-RXN)
   enzyme: trans-5-O-(4-coumaroyl)-D-quinate,NADPH:oxygen oxidoreductase (3-hydroxylating), encoded by Solyc01g009370.2, Solyc10g078220.2, Solyc10g078230.3, Solyc10g078240.2, Solyc12g056810.2
4. chlorogenate + coenzyme A <=> (E)-caffeoyl-CoA + L-quinate (EC 2.3.1; RXN-2622)
   enzyme: hydroxycinnamoyl CoA quinate transferase, encoded by HQT
5. shikimate + (E)-4-coumaroyl-CoA => 4-coumaroylshikimate + coenzyme A (EC 2.3.1.133; 2.3.1.133-RXN)
   enzyme: shikimate O-hydroxycinnamoyltransferase, encoded by Solyc01g107050.4, Solyc01g107080.3, Solyc02g062710.1, Solyc03g117600.3, Solyc05g052670.1, Solyc05g052680.1, Solyc09g014280.1, Solyc10g162600.1
   follows step 1
6. 4-coumaroylshikimate + NADPH + dioxygen + H+ => 5-O-caffeoylshikimate + NADP+ + H2O (EC 1.14.13.36; RXN-2581)
   enzyme: p-coumaroyl ester 3'-hydroxylase, encoded by Solyc12g056810.2
7. 5-O-caffeoylshikimate + coenzyme A => (E)-caffeoyl-CoA + shikimate (EC 2.3.1; RXN-2621)
   no enzyme is linked to this step in the database
8. S-adenosyl-L-methionine + (E)-caffeoyl-CoA => H+ + feruloyl-CoA + S-adenosyl-L-homocysteine (EC 2.1.1.104; CAFFEOYL-COA-O-METHYLTRANSFERASE-RXN)
   enzyme: caffeoyl-CoA O-methyltransferase, encoded by Solyc02g093230.4, Solyc02g093240.3, Solyc02g093250.3, Solyc02g093270.5, Solyc03g032220.3, Solyc04g063210.3, Solyc05g025950.1, Solyc05g025990.1, Solyc05g026000.1, Solyc05g026040.1, Solyc05g026330.3, Solyc05g026350.2, Solyc05g041260.1, Solyc05g041270.1, Solyc05g041300.3, Solyc05g041310.1, Solyc05g041320.2, Solyc05g041610.3, Solyc05g041620.3, Solyc05g041640.3, Solyc05g041650.1, Solyc05g041660.1, Solyc05g041670.3, Solyc05g041690.3, Solyc05g041940.1, Solyc05g041950.1, Solyc05g161490.1, Solyc05g161510.1, Solyc08g006830.3, Solyc10g050160.2
   follows step 4
9. H+ + feruloyl-CoA + NADPH => coniferaldehyde + NADP+ + coenzyme A (EC 1.2.1.44; RXN-1106)
   no enzyme is linked to this step in the database
10. H+ + coniferaldehyde + NADPH + dioxygen => 5-hydroxy-coniferaldehyde + NADP+ + H2O (EC 1.14.13; RXN-1142)
   enzyme: coniferyl aldehyde 5-hydroxylase, encoded by Solyc02g084570.5
11. S-adenosyl-L-methionine + 5-hydroxy-coniferaldehyde => H+ + S-adenosyl-L-homocysteine + sinapaldehyde (EC 2.1.1.68; RXN-1143)
   no enzyme is linked to this step in the database
12. sinapaldehyde + NADPH + H+ => sinapyl alcohol + NADP+ (EC 1.1.1.195; RXN-1125)
   enzyme: sinapyl alcohol dehydrogenase, encoded by Solyc01g107590.3
13. coniferaldehyde + NADPH + H+ => coniferyl alcohol + NADP+ (EC 1.1.1.195, 1.1.1.194; RXN-2602)
   enzyme: coniferyl alcohol dehydrogenase, encoded by Solyc01g107590.3, Solyc02g069690.1, Solyc02g070070.1, Solyc02g070150.2, Solyc03g078425.2, Solyc03g078437.2, Solyc09g072660.5, Solyc10g054500.1, Solyc10g054540.1, Solyc10g054550.1
   follows step 9
14. (E)-4-coumaroyl-CoA + NADPH + H+ => 4-coumaraldehyde + NADP+ + coenzyme A (EC 1.2.1.44; RXN-1101)
   no enzyme is linked to this step in the database
   follows step 1
15. 4-coumaraldehyde + NADPH + H+ => 4-coumaryl alcohol + NADP+ (EC 1.1.1.195; RXN-1102)
   no enzyme is linked to this step in the database

Genes (64): Solyc02g081360, Solyc02g081370, Solyc03g031870, Solyc03g097030, 4CL, Solyc04g024480, Solyc06g068650, Solyc07g008360, Solyc12g042460, Solyc01g009370, Solyc10g078220, Solyc10g078230, Solyc10g078240, Solyc12g056810, hqt, Solyc01g107050, Solyc01g107080, Solyc02g062710, Solyc03g117600, Solyc05g052670, Solyc05g052680, Solyc09g014280, Solyc10g162600, Solyc02g093230, Solyc02g093240, Solyc02g093250, Solyc02g093270, Solyc03g032220, Solyc04g063210, Solyc05g025950, Solyc05g025990, Solyc05g026000, Solyc05g026040, Solyc05g026330, Solyc05g026350, Solyc05g041260, Solyc05g041270, Solyc05g041300, Solyc05g041310, Solyc05g041320, Solyc05g041610, Solyc05g041620, Solyc05g041640, Solyc05g041650, Solyc05g041660, Solyc05g041670, Solyc05g041690, Solyc05g041940, Solyc05g041950, Solyc05g161490, Solyc05g161510, Solyc08g006830, Solyc10g050160, CYP84A2, Solyc01g107590, Solyc02g069690, Solyc02g070070, Solyc02g070150, Solyc03g078425, Solyc03g078437, Solyc09g072660, Solyc10g054500, Solyc10g054540, Solyc10g054550
